Organism: Homo sapiens
Evidence: text mining, prediction, high-throughput screens or automatic expansion of pathway diagrams; not curated as such by hand

Text-mined or predicted regulation:
1. Transcription factors without a cited paper, each regulates transcription of [this gene product]: CTCF, FOXA1, PRDM14, RUNX1, SOX2, STAT1, TFAP2C [PAZAR, DoRothEA confidence D]; GATA2 [JASPAR, PAZAR, DoRothEA confidence C]; GATA3 [HOCOMOCO, PAZAR, DoRothEA confidence C]

Intercellular roles and location: intracellular

Target: LRRIQ1
Identifier: Q96JM4
Protein name: Leucine-rich repeat- and IQ domain-containing protein 1